Organism: Setaria viridis

Inferred computationally, by protein orthology, from the curated rice pathway; names of forms and residue numbers follow that pathway's proteins.

Steps, following the curated links (steps without a link are placed after those that make their inputs):

Reaction 1: Conversion of allantoin to allantoate
Equation: H2O + allantoin [endoplasmic reticulum lumen] -> allantoate [endoplasmic reticulum lumen]
Catalysed by: SEVIR_3G014400v2 [endoplasmic reticulum lumen], allantoinase activity (EC 3.5.2.5)
Where:
  allantoate = allantoic acid
Followed by: step 2

Reaction 2: Conversion of allantoate to ureidoglycine
Equation: H2O + allantoate [endoplasmic reticulum lumen] -> S-ureidoglycine [endoplasmic reticulum lumen] + CO2 [endoplasmic reticulum lumen] + NH4+ [endoplasmic reticulum lumen]
Catalysed by: LOC117852955 [endoplasmic reticulum lumen], allantoate deiminase activity (EC 3.5.3.9)
Where:
  S-ureidoglycine = (S)-2-ureidoglycine zwitterion
Followed by: step 3

Reaction 3: Conversion of ureidoglycine to ureidoglycolate
Equation: S-ureidoglycine [endoplasmic reticulum lumen] + H2O -> S-(-)-Ureidoglycolate [endoplasmic reticulum lumen] + NH4+ [endoplasmic reticulum lumen]
Catalysed by: LOC117844900 [endoplasmic reticulum lumen], ureidoglycine aminohydrolase activity (EC 3.5.3.26)
Where:
  S-(-)-Ureidoglycolate = (-)-ureidoglycolic acid
Followed by: step 4

Reaction 4: Conversion of ureidoglycolate to glyoxylate
Equation: H2O + S-(-)-Ureidoglycolate [endoplasmic reticulum lumen] -> glyoxylate [endoplasmic reticulum lumen] + CO2 [endoplasmic reticulum lumen] + NH4+ [endoplasmic reticulum lumen]
Catalysed by: LOC117850166 [endoplasmic reticulum lumen], ureidoglycolate hydrolase activity (EC 3.5.1.116)
Where:
  glyoxylate = glyoxylic acid
Followed by: step 5

Reaction 5: Conversion of glyoxylate to 2-hydroxy-3-oxopropanoic acid
Equation: glyoxylate -> 2-hydroxy-3-oxopropanoic acid + CO2
Takes place in: plastid stroma
Catalysed by: LOC117858936, tartronate-semialdehyde synthase activity (EC 4.1.1.47)

Reaction 6: Conversion of glycerate to 3-phosphoglycerate
Equation: D-glycerate + ATP -> ADP + 3PG
Takes place in: plastid stroma
Catalysed by: Homologues of Glycerate kinase [chloroplast], glycerate kinase activity (EC 2.7.1.31)
Where:
  D-glycerate = D-glyceric acid
  3PG = 3-phosphonato-D-glycerate(3-)
  Homologues of Glycerate kinase = any of LOC117851212, LOC117859228

Members (7): LOC117844900, LOC117850166, LOC117851212, LOC117852955, LOC117858936, LOC117859228, SEVIR_3G014400v2

These steps make up the pathway: Allantoin degradation
Plant Reactome R-SVI-1119502; GO: allantoin catabolic process (GO:0000256)

Part of: Amine and polyamine biosynthesis